glycogen biosynthesis I (from ADP-D-Glucose) in Aureococcus anophagefferens
Subsystem of phaeogem Aureococcus anophagefferens, a genome-scale metabolic model of Aureococcus anophagefferens. It holds 3 reactions and 8 genes.

reaction | equation | compartment | EC | gene rule | PMID
PHOSPHOGLUCMUT-RXN: alpha-D-Glucose 1-phosphate 1,6-phosphomutase | α-D-glucopyranose 1-phosphate <-> D-glucopyranose 6-phosphate | cytosol | - | (EGB08720) or (EGB09680) or (EGB05774) or (EGB03482) or (EGB08721) or (EGB08391) | -
GLYCOGEN-BRANCH-RXN: (1->4)-alpha-D-glucan:(1->4)-alpha-D-glucan 6-alpha-D-[(1->4)-alpha-D-glucano]-transferase | a (1→4)-α-D-glucan -> a glycogen | cytosol | - | EGB07716 | -
GLYCOGENSYN-RXN: ADP-glucose:1,4-alpha-D-glucan 4-alpha-D-glucosyltransferase | ADP-α-D-glucose + a (1→4)-α-D-glucan <-> ADP + a (1→4)-α-D-glucan | cytosol | - | EGB05935 | -